# O-Antigen nucleotide sugar biosynthesis - Pogonomyrmex barbatus (red harvester ant)
KEGG pathway pbar00541
Organism: Pogonomyrmex barbatus (red harvester ant) (Eukaryotes > Animals > Insects > Hymenoptera)
The steps and any description are KEGG's general ones. This genome's genes are matched to them by orthology.
Class: Metabolism > Glycan biosynthesis and metabolism

GDP-L-Fuc biosynthesis, GDP-Man => GDP-L-Fuc (module M01016, complete in this genome):
Step 1: GDP-mannose => GDP-4-dehydro-6-deoxy-D-mannose. GDP-mannose <=> GDP-4-dehydro-6-deoxy-D-mannose + H2O (R00888, EC 4.2.1.47). Catalysed by GDPmannose 4,6-dehydratase: Gmd (105432900).
Step 2: GDP-4-dehydro-6-deoxy-D-mannose => GDP-L-fucose. GDP-L-fucose + NADP+ <=> GDP-4-dehydro-6-deoxy-D-mannose + NADPH + H+ (R05692, EC 1.1.1.271). Catalysed by GDP-L-fucose synthase: Gmer (105424816).

Further reactions:
UDP-glucose => UDP-glucuronate. UDP-glucose + H2O + 2 NAD+ <=> UDP-glucuronate + 2 NADH + 2 H+ (R00286, EC 1.1.1.22). Catalysed by UDPglucose 6-dehydrogenase: sgl (105427071).
N-Acetylneuraminate 9-phosphate => N-Acetylneuraminate. N-Acetylneuraminate 9-phosphate + H2O <=> N-Acetylneuraminate + Orthophosphate (R01805, EC 3.1.3.29). Catalysed by N-acylneuraminate-9-phosphatase: Neurochondrin (105426588).
D-Mannose 1-phosphate <=> GDP-mannose. GTP + D-Mannose 1-phosphate <=> Diphosphate + GDP-mannose (R00885, EC 2.7.7.13). Catalysed by mannose-1-phosphate guanylyltransferase: Gmppb (105424684), Gmppa (105434361).
Ferricytochrome b5 => Ferrocytochrome b5. NADH + 2 Ferricytochrome b5 <=> NAD+ + 2 Ferrocytochrome b5 + H+ (R00100, EC 1.6.2.2). Catalysed by cytochrome-b5 reductase: 105423289, 105423375, 105429708.
N-Acetylneuraminate => N-Acetyl-D-mannosamine. N-Acetylneuraminate <=> N-Acetyl-D-mannosamine + Pyruvate (R01811, EC 4.1.3.3). Catalysed by N-acetylneuraminate lyase: 105422463, 105425148.
D-Glucose 1-phosphate <=> UDP-glucose. UTP + D-Glucose 1-phosphate <=> Diphosphate + UDP-glucose (R00289, EC 2.7.7.9). Catalysed by UTP--glucose-1-phosphate uridylyltransferase: UGP (105425030).
N-Acetyl-alpha-D-glucosamine 1-phosphate => UDP-N-acetyl-alpha-D-glucosamine. UTP + N-Acetyl-alpha-D-glucosamine 1-phosphate <=> Diphosphate + UDP-N-acetyl-alpha-D-glucosamine (R00416, EC 2.7.7.23). Catalysed by UDP-N-acetylglucosamine/UDP-N-acetylgalactosamine diphosphorylase: mmy (105424691).

Modules complete in this genome:
GDP-L-Fuc biosynthesis, GDP-Man => GDP-L-Fuc (M01016)
